3-deoxy-D-manno-octulosonate biosynthesis in Cysteiniphilum litorale

Class: Carbohydrate biosynthesis. Proteins placed by automatic annotation (unreviewed entries).

Sub-pathway: 3-deoxy-D-manno-octulosonate from D-ribulose 5-phosphate
Step 2 of 3: 3-deoxy-8-phosphooctulonate synthase (EC 2.5.1.55). Genes: kdsA (GCM10010995_20900, A0A8J2Z5Q7)
  D-arabinose 5-phosphate + phosphoenolpyruvate + H2O = 3-deoxy-alpha-D-manno-2-octulosonate-8-phosphate + phosphate [RHEA:14053]
